RNA processing > mRNA sequestration
Triticum aestivum, MapMan bin assignment (PLAZA 5.0)

Identifier: 16.8
Parent bin: RNA processing
Child terms with annotated genes: RNA processing > mRNA sequestration > mRNA endoribonuclease (G3BP) (18); RNA processing > mRNA sequestration > mRNA-binding regulatory factor (TZF) (24); RNA processing > mRNA sequestration > mRNA-binding regulatory factor (UBP1) (9); RNA processing > mRNA sequestration > mRNA-binding regulatory factor (RBP45/47) (25); RNA processing > mRNA sequestration > ribonuclease (TSN) (4)

RNA processing > mRNA sequestration > mRNA endoribonuclease (G3BP) (18):
LOC123189766 LOC123080062 LOC123046010 LOC100682411 LOC123188015 LOC123156187 LOC123164709 LOC123044275 LOC123045260 TraesCS7A03G1021400 LOC123166117 LOC123053095 LOC123052160 LOC123071720 LOC123156105 LOC123053881 LOC123062870 LOC123189003

RNA processing > mRNA sequestration > mRNA-binding regulatory factor (TZF) (24):
- LOC123040701 (zinc finger CCCH domain-containing protein 33-like)
- LOC123043790 (zinc finger CCCH domain-containing protein 10-like)
- LOC123044510 (zinc finger CCCH domain-containing protein 50)
- LOC123048750 (zinc finger CCCH domain-containing protein 10-like)
- LOC123048751 (zinc finger CCCH domain-containing protein 2-like)
- LOC123060371 (zinc finger CCCH domain-containing protein 2)
- LOC123063756 (zinc finger CCCH domain-containing protein 33)
- LOC123068901 (zinc finger CCCH domain-containing protein 2)
- LOC123077429 (zinc finger CCCH domain-containing protein 2)
- LOC123087183 (zinc finger CCCH domain-containing protein 24)
- LOC123090778 (zinc finger CCCH domain-containing protein 24)
- LOC123096628 (zinc finger CCCH domain-containing protein 37)
- LOC123110858 (zinc finger CCCH domain-containing protein 67)
- LOC123119877 (zinc finger CCCH domain-containing protein 67)
- LOC123173497 (zinc finger CCCH domain-containing protein 37-like)
- LOC123179796 (zinc finger CCCH domain-containing protein 37-like)
- LOC123180268 (zinc finger CCCH domain-containing protein 33)
- LOC123184778 (zinc finger CCCH domain-containing protein 33-like)
- LOC123184779 (zinc finger CCCH domain-containing protein 10-like)
- LOC123188213 (zinc finger CCCH domain-containing protein 50)
- LOC123189473 (zinc finger CCCH domain-containing protein 33)
- TraesCS2D03G0434200
- TraesCS4D03G0057300
- TraesCS5A03G0252600

RNA processing > mRNA sequestration > mRNA-binding regulatory factor (UBP1) (9):
LOC123156338, LOC123052097, LOC123091845, LOC123085953, LOC123167501, LOC123187955, LOC123044218, LOC123151447, LOC123097071

RNA processing > mRNA sequestration > mRNA-binding regulatory factor (RBP45/47) (25):
- LOC123044674 (polyadenylate-binding protein RBP45)
- LOC123045609 (polyadenylate-binding protein RBP47)
- LOC123046801 (RNA-binding protein L)
- LOC123052545 (polyadenylate-binding protein RBP45)
- LOC123052985 (polyadenylate-binding protein RBP45)
- LOC123053450 (polyadenylate-binding protein RBP47)
- LOC123054658 (RNA-binding protein L)
- LOC123084755 (polyadenylate-binding protein RBP47B')
- LOC123093328 (polyadenylate-binding protein RBP47B')
- LOC123098606 (polyadenylate-binding protein RBP47B')
- LOC123104011 (polyadenylate-binding protein RBP47)
- LOC123112245 (polyadenylate-binding protein RBP47)
- LOC123121759 (polyadenylate-binding protein RBP47)
- LOC123127542 (polyadenylate-binding protein RBP47)
- LOC123132110 (RNA-binding protein L)
- LOC123136130 (RNA-binding protein L)
- LOC123137174 (polyadenylate-binding protein RBP47)
- LOC123143649 (RNA-binding protein L)
- LOC123144572 (polyadenylate-binding protein RBP47)
- LOC123157309 (RNA-binding protein L-like)
- LOC123188425 (polyadenylate-binding protein RBP45)
- LOC123188794 (polyadenylate-binding protein RBP45)
- LOC123189357 (polyadenylate-binding protein RBP47)
- LOC123190503 (RNA-binding protein L)
- TraesCS7A03G0724500

RNA processing > mRNA sequestration > ribonuclease (TSN) (4):
LOC123123705, LOC123090730, LOC123087230, LOC123095741
